Organism: Zea mays
Source: MapMan bin assignment (MapMan store resource 537)

Uridine/cytidine kinase (4):
- LOC103627156 (uridine kinase-like protein 3)
- LOC103655002 (uridine kinase-like protein 3)
- LOC100282453 (uncharacterized LOC100282453)
- LOC100191860 (Uridine kinase-like protein 2 chloroplastic)

Uracil phosphoribosyltransferase (2):
LOC100284489 LOC100286008

MapMan bin: Nucleotide metabolism > pyrimidines > salvage pathway
Identifier: 6.2.2
Parent bin: Nucleotide metabolism > pyrimidines
Child terms with annotated genes: Nucleotide metabolism > pyrimidines > salvage pathway > uridine/cytidine kinase (UCK) (4); Nucleotide metabolism > pyrimidines > salvage pathway > uracil phosphoribosyltransferase (UPP) (2)
